One subsystem of EMBL GEMs Persephonella marina EX H1, a genome-scale metabolic model of Persephonella marina EX H1: 20 reactions and 11 genes.
The model file names no subsystems; reactions are grouped by the subsystem or pathway that their identifiers have in BiGG, VMH, KEGG or MetaCyc, so a group may be only a fragment of its pathway.

1. Acetaldehyde reversible transport
   Acetaldehyde [extracellular space] <=> Acetaldehyde [cytosol]
   Genes: none (spontaneous)

2. D arabinose reversible transport
   D Arabinose [extracellular space] <=> D Arabinose [cytosol]

3. L arganine reversible transport via proton symport
   L-Arginine [extracellular space] + H+ [extracellular space] => L-Arginine [cytosol] + H+ [cytosol]
   Genes: WP_012676390.1

4. Butyrate transport via proton symport, reversible
   Butyrate (n-C4:0) [extracellular space] + H+ [extracellular space] <=> Butyrate (n-C4:0) [cytosol] + H+ [cytosol]

5. Benzoate transport (diffusion)
   Benzoate [extracellular space] <=> Benzoate [cytosol]
   Genes: none (spontaneous)

6. CO2 transporter via diffusion
   CO2 [extracellular space] <=> CO2 [cytosol]
   Genes: none (spontaneous)

7. Ethanolamine transport via diffusion  extracellular
   Ethanolamine [extracellular space] <=> Ethanolamine [cytosol]

8. Glyceraldehyde facilitated diffusion
   D-Glyceraldehyde [extracellular space] <=> D-Glyceraldehyde [cytosol]

9. H2O transport via diffusion
   H2O [extracellular space] <=> H2O [cytosol]
   Genes: none (spontaneous)

10. H2St
   Hydrogen sulfide [extracellular space] <=> Hydrogen sulfide [cytosol]
   Genes: none (spontaneous)

11. Potassium reversible transport  via proton symport
   H+ [extracellular space] + Potassium [extracellular space] => H+ [cytosol] + Potassium [cytosol]
   Genes: WP_012676403.1 or WP_015898900.1

12. Mannose-6-phosphate transport via phosphate antiport
   2 Phosphate [cytosol] + D-Mannose 6-phosphate [extracellular space] => D-Mannose 6-phosphate [cytosol] + 2 Phosphate [extracellular space]

13. Sodium proton antiporter  HNA is 11
   Sodium [cytosol] + H+ [extracellular space] => H+ [cytosol] + Sodium [extracellular space]
   Genes: WP_012675372.1 or WP_012675501.1 or WP_015899009.1

14. Ammonia reversible transport
   Ammonium [extracellular space] <=> Ammonium [cytosol]
   Genes: WP_012675783.1 or WP_041531178.1 (can also be spontaneous)

15. NO transport (diffusion)
   Nitric oxide [extracellular space] <=> Nitric oxide [cytosol]

16. O2 transport  diffusion
   O2 [extracellular space] <=> O2 [cytosol]
   Genes: none (spontaneous)

17. Phosphate reversible transport via symport
   H+ [extracellular space] + Phosphate [extracellular space] <=> H+ [cytosol] + Phosphate [cytosol]
   Genes: WP_012676929.1

18. L proline reversible transport via proton symport
   H+ [extracellular space] + L-Proline [extracellular space] <=> H+ [cytosol] + L-Proline [cytosol]
   Genes: WP_012676123.1

19. SO4t4 2
   2 Sodium [extracellular space] + Sulfate [extracellular space] => 2 Sodium [cytosol] + Sulfate [cytosol]
   Genes: WP_012675953.1

20. Xanthosine transport in via proton symport
   H+ [extracellular space] + Xanthosine [extracellular space] <=> H+ [cytosol] + Xanthosine [cytosol]

Genes: WP_012676390.1, WP_012676403.1, WP_015898900.1, WP_012675372.1, WP_012675501.1, WP_015899009.1, WP_012675783.1, WP_041531178.1, WP_012676929.1, WP_012676123.1, WP_012675953.1

Subsystem: Transport, extracellular